Lysine biosynthesis - Maridesulfovibrio hydrothermalis
KEGG pathway dhy00300
Organism: Maridesulfovibrio hydrothermalis (Prokaryotes > Bacteria > Thermodesulfobacteriota > Maridesulfovibrio)
Genes are placed on KEGG's reference pathway by orthology. The organism may not use every step.
Only part of this genome's gene assignments is listed here.
Class: Metabolism > Amino acid metabolism

[Lysine biosynthesis, DAP aminotransferase pathway, aspartate => lysine (module M00527, complete in this genome)]
Step 1: L-Aspartate => 4-Phospho-L-aspartate. ATP + L-Aspartate <=> ADP + 4-Phospho-L-aspartate (R00480, EC 2.7.2.4). Catalysed by aspartate kinase: lysC (DESAM_22259).
Step 2: 4-Phospho-L-aspartate => L-Aspartate 4-semialdehyde. L-Aspartate 4-semialdehyde + Orthophosphate + NADP+ <=> 4-Phospho-L-aspartate + NADPH + H+ (R02291, EC 1.2.1.11). Catalysed by aspartate-semialdehyde dehydrogenase: asd (DESAM_21936).
Step 3: L-Aspartate 4-semialdehyde => (2S,4S)-4-Hydroxy-2,3,4,5-tetrahydrodipicolinate. L-Aspartate 4-semialdehyde + Pyruvate <=> (2S,4S)-4-Hydroxy-2,3,4,5-tetrahydrodipicolinate + H2O (R10147, EC 4.3.3.7). Catalysed by 4-hydroxy-tetrahydrodipicolinate synthase: dapA (DESAM_21999).
Step 4: (2S,4S)-4-Hydroxy-2,3,4,5-tetrahydrodipicolinate => 2,3,4,5-Tetrahydrodipicolinate. 2,3,4,5-Tetrahydrodipicolinate + NAD+ + H2O <=> (2S,4S)-4-Hydroxy-2,3,4,5-tetrahydrodipicolinate + NADH + H+ (R04198, EC 1.17.1.8). Catalysed by 4-hydroxy-tetrahydrodipicolinate reductase: dapB (DESAM_22340). Alternatively: 2,3,4,5-Tetrahydrodipicolinate + NADP+ + H2O <=> (2S,4S)-4-Hydroxy-2,3,4,5-tetrahydrodipicolinate + NADPH + H+ (R04199, EC 1.17.1.8). Catalysed by 4-hydroxy-tetrahydrodipicolinate reductase: dapB.
Step 5: 2,3,4,5-Tetrahydrodipicolinate <=> LL-2,6-Diaminoheptanedioate. LL-2,6-Diaminoheptanedioate + 2-Oxoglutarate <=> 2,3,4,5-Tetrahydrodipicolinate + L-Glutamate + H2O (R07613, EC 2.6.1.83). Catalysed by LL-diaminopimelate aminotransferase: dapL (DESAM_22304).
Step 6: LL-2,6-Diaminoheptanedioate <=> meso-2,6-Diaminoheptanedioate (R02735, EC 5.1.1.7). Catalysed by diaminopimelate epimerase: dapF (DESAM_20855).
Step 7: meso-2,6-Diaminoheptanedioate => L-Lysine. meso-2,6-Diaminoheptanedioate <=> L-Lysine + CO2 (R00451, EC 4.1.1.20). Catalysed by diaminopimelate decarboxylase: DESAM_20002, lysA (DESAM_22296).

[Lysine biosynthesis, succinyl-DAP pathway, aspartate => lysine (module M00016, partly present)]
Step 1: L-Aspartate => 4-Phospho-L-aspartate. Reaction R00480 (lysC), as in step 1 of module M00527.
Step 2: 4-Phospho-L-aspartate => L-Aspartate 4-semialdehyde. Reaction R02291 (asd), as in step 2 of module M00527.
Step 3: L-Aspartate 4-semialdehyde => (2S,4S)-4-Hydroxy-2,3,4,5-tetrahydrodipicolinate. Reaction R10147 (dapA), as in step 3 of module M00527.
Step 4: (2S,4S)-4-Hydroxy-2,3,4,5-tetrahydrodipicolinate => 2,3,4,5-Tetrahydrodipicolinate. Reaction R04198 (dapB), as in step 4 of module M00527. Alternatively: Reaction R04199 (dapB), as in step 4 of module M00527.
Step 5: 2,3,4,5-Tetrahydrodipicolinate => N-Succinyl-2-L-amino-6-oxoheptanedioate. Reaction R04365.
Step 6: N-Succinyl-2-L-amino-6-oxoheptanedioate <=> N-Succinyl-LL-2,6-diaminoheptanedioate. N-Succinyl-LL-2,6-diaminoheptanedioate + 2-Oxoglutarate <=> N-Succinyl-2-L-amino-6-oxoheptanedioate + L-Glutamate (R04475, EC 2.6.1.17). Catalysed by acetylornithine/N-succinyldiaminopimelate aminotransferase: argD (DESAM_22041).
Step 7: N-Succinyl-LL-2,6-diaminoheptanedioate => LL-2,6-Diaminoheptanedioate. N-Succinyl-LL-2,6-diaminoheptanedioate + H2O <=> Succinate + LL-2,6-Diaminoheptanedioate (R02734, EC 3.5.1.18). Catalysed by succinyl-diaminopimelate desuccinylase: DESAM_22010.
Step 8: LL-2,6-Diaminoheptanedioate <=> meso-2,6-Diaminoheptanedioate. Reaction R02735 (dapF), as in step 6 of module M00527.
Step 9: meso-2,6-Diaminoheptanedioate => L-Lysine. Reaction R00451 (DESAM_20002, lysA), as in step 7 of module M00527.

[Further reactions]
2-Oxoadipate <=> L-2-Aminoadipate. L-2-Aminoadipate + 2-Oxoglutarate <=> 2-Oxoadipate + L-Glutamate (R01939, EC 2.6.1.39). Catalysed by 2-aminoadipate transaminase: lysN (DESAM_21617).
meso-2,6-Diaminoheptanedioate => UDP-N-acetylmuramoyl-L-alanyl-gamma-D-glutamyl-meso-2,6-diaminopimelate. ATP + UDP-N-acetylmuramoyl-L-alanyl-D-glutamate + meso-2,6-Diaminoheptanedioate <=> ADP + Orthophosphate + UDP-N-acetylmuramoyl-L-alanyl-gamma-D-glutamyl-meso-2,6-diaminopimelate (R02788, EC 6.3.2.13). Catalysed by UDP-N-acetylmuramoyl-L-alanyl-D-glutamate--2,6-diaminopimelate ligase: murE (DESAM_20205).
UDP-N-acetylmuramoyl-L-alanyl-gamma-D-glutamyl-meso-2,6-diaminopimelate => UDP-N-acetylmuramoyl-L-alanyl-D-glutamyl-6-carboxy-L-lysyl-D-alanyl-D-alanine. ATP + UDP-N-acetylmuramoyl-L-alanyl-gamma-D-glutamyl-meso-2,6-diaminopimelate + D-Alanyl-D-alanine <=> ADP + Orthophosphate + UDP-N-acetylmuramoyl-L-alanyl-D-glutamyl-6-carboxy-L-lysyl-D-alanyl-D-alanine (R04617, EC 6.3.2.10). Catalysed by UDP-N-acetylmuramoyl-tripeptide--D-alanyl-D-alanine ligase: DESAM_20206.
L-Homoserine <=> L-Aspartate 4-semialdehyde. L-Homoserine + NAD+ <=> L-Aspartate 4-semialdehyde + NADH + H+ (R01773, EC 1.1.1.3). Catalysed by homoserine dehydrogenase: DESAM_22580.
L-Homoserine <=> L-Aspartate 4-semialdehyde. L-Homoserine + NADP+ <=> L-Aspartate 4-semialdehyde + NADPH + H+ (R01775, EC 1.1.1.3). Catalysed by homoserine dehydrogenase: DESAM_22580.

[Modules complete in this genome]
Lysine biosynthesis, DAP aminotransferase pathway, aspartate => lysine (M00527)
